VEGFA-VEGFR2 signaling (part 2 of 3)
Organism: Canis familiaris. WikiPathways WP3888.
This pathway was inferred from Homo sapiens pathway WP3888.gpml (WP3888_r126337) with a 94.0% conversion rate.
Classified as: vascular endothelial growth factor signaling pathway; endothelial cell

371. (MAPK12, MAPK14 {P}) -> MEF2C (dashed line; PMID 18450586)
372. MAPKAPK5 {T182} -> PTK2 {Y407, S732, Y861, Y576, Y397} (dashed line; PMID 22124154)
373. RPS6KA5 {P} -> CREB1 {P} (dashed line; PMID 11335727)
374. RPS6KA5 {P} -> PLA2G5 (PMID 16479592)
375. CREB1 {P} <-> CREB1 {P} (PMID 11335727)
376. CREB1 {P} drives transcription or translation of EGR3 (PMID 19965691, 14525795, 18059339)
377. CREB1 {P} drives transcription or translation of NOS3 (https://www.webmedcentral.com/wmcpdf/Article_WMC001111.pdf; PMID 27695625)
378. PLA2G5 -> AA (PMID 9450544, 11171046)
379. Dashed edges is linked to Direct protein-protein interactions or enzyme-substrate reactions
380. MAPK3 {T202, Y204} -> RPS6KA5 {P} (PMID 16479592)
381. MAPK3 {T202, Y204} <-> (MAPK3 {Y204, T202}, MAPK1 {Y187, T185}) (PMID 24966171, 10067868)
382. (MAPK3 {Y204, T202}, MAPK1 {Y187, T185}) -> ELK1 (dashed line; PMID 10336480)
383. (MAPK3 {Y204, T202}, MAPK1 {Y187, T185}) -> SRF (dashed line; PMID 15180964)
384. (MAPK3 {Y204, T202}, MAPK1 {Y187, T185}) -> ATF2 {T71, T69} (dashed line; PMID 24966171, 20507983)
385. SRF drives transcription or translation of EGR3 (PMID 19965691, 14525795, 18059339)
386. ATF2 {T71, T69} drives transcription or translation of PLAU (PMID 24966171)
387. ATF2 {T71, T69} drives transcription or translation of BCL2L1 (PMID 20507983)
388. PLAU -> Promotes endothelial- leukocyte interactions (dashed line; PMID 24966171)
389. (RELA, NFKB1) <-> (RELA, NFKB1) (PMID 15308628, 11280761, 10331420, 11108718)
390. (RELA, NFKB1) drives transcription or translation of SOD2 (PMID 15308628)
391. (RELA, NFKB1) drives transcription or translation of PLAU (PMID 11108718)
392. (RELA, NFKB1) drives transcription or translation of CCL2 (PMID 10331420)
393. YWHAE -> HDAC7 {S194, S479, S397} (PMID 18617643)
394. PPP3CA -> (NFATC2 {deP}, NFATC1) (PMID 10022890, 15184502, 25910937, 12427739, 19914243, 19661463)
395. (MAPK9, MAPK8 {Y185, T183}) -> JUN {S63} (dashed line; PMID 22592917)
396. (MAPK9, MAPK8 {Y185, T183}) drives transcription or translation of PTGS2 (dashed line; PMID 16336951)
397. EIF2A {S51} -> ATF4 (dashed line; PMID 24746698)
398. ATF4 drives transcription or translation of DNAJB9 (dashed line; PMID 24746698)
399. TEAD4 <-> TEAD4 (PMID 21169383)
400. TEAD4 drives transcription or translation of RCAN1 (PMID 21169383, 18840614)
401. TEAD4 -> EC proliferation, migration, tube formation and angiogenesis (dashed line; PMID 21169383)
402. CY <-> NU
403. FOXO3 <-> FOXO3 (PMID 14656735)
404. FOXO4 <-> FOXO4 {S197} (PMID 14656735)
405. NFATC2 {deP} <-> NFATC2 {deP} (PMID 10022890, 15184502, 25910937, 12427739)
406. NFATC2 {deP} -> EC Migration (dashed line; PMID 25910937)
407. NFATC1 <-> NFATC1 (PMID 12427739, 19914243, 19661463)
408. NFATC1 drives transcription or translation of RCAN1 (PMID 19914243, 15016650, 15448146)
409. NFATC1 drives transcription or translation of ACKR3 (PMID 25157100)
410. NFATC1 drives transcription or translation of (PTGS2, ADAMTS1) (PMID 26217013, 14525795)
411. NFATC1 drives transcription or translation of (JAG1, DKK1, CCL2, CXCL8, AMOT, BMP10, HBEGF) (PMID 19914243)
412. (PXN {pY}, VCL {S346}) -> Focal adhesion assembly and cell migration (dashed line; PMID 15247219)
413. STAT3 {P} drives transcription or translation of BCL2 (PMID 18981713)
414. BCL2 -> Endothelial cell survival (dashed line; PMID 18981713)
415. HDAC5 {S259, S498} <-> HDAC5 {S259, S498} (PMID 18332134)
416. CREBBP -> ETS1 {T38, S41, Ac} (PMID 28851877)
417. NR4A3 -> Endothelial cell survival (dashed line; PMID 14656735)
418. AP1 complex drives transcription or translation of NOS3 (https://www.webmedcentral.com/wmcpdf/Article_WMC001111.pdf; PMID 27695625)
419. ATF2 {T69, T71} drives transcription or translation of BCL2L1 (PMID 20507983)
420. BCL2L1 -> Endothelial cell survival (dashed line; PMID 20507983)
421. CCND1 -> Endothelial cell Proliferation and migration (dashed line; PMID 26136364)
422. GATA2 drives transcription or translation of DLL4 (PMID 28946938)
423. Gene expression -> AKT1 {S473} (dashed line; PMID 24746698)
424. AKT1 {S473} -> Endothelial cell survival (dashed line; PMID 24746698)
425. Multiple colored edges are introduced to distinguish the connecting nodes <-> PM
426. SELE -> Promotes endothelial- leukocyte interactions (dashed line; PMID 11108718)
427. RND1 -> EC Migration (dashed line; PMID 25157100)

Also drawn, without a connecting line: VEGFA; ADAM9; FGB; ITGAV; FGG; TNFRSF25; EPHB2; EPN1; EPS15; ABCF2; CNP; USP10; MYH11; SSR3; ACOT9; CRIP2; FAM120A; MYO1C; SET; HGS {Y334}; ACTB; CSRP1; YWHAE; MYO6; SPIRE1; STAM; CTNNB1; AKAP2; CSRP2; FGD5; NAP1L1; SRP54; ALDOA; CCN1; ZC3H15; NUMB; SRPK1; AP2A1; DECR1; FHOD1; MOV10; SSR4; AP2S1; DHX36; VPS39; NAPA; STIP1; NOX4; ASCC3; DNAJA1; FLII; NCL (NUCLEOLIN); SYNJ1; CYBB; ALB; DNAJB4; FMNL3; NEXN; TAOK2; ARF4; DPM1; GAPDH; OCRL; TBCA; EEA1 [vesicle]; RAB5A [vesicle]; RAB4A [vesicle]; KDR [vesicle]; ARMCX1; EIF3H; FARSB (LOC119881735); P4HA2; ELOC; PRKCZ; ARPC5L; DHX29; FN1; P4HB; TFCP2; ANXA1; DSC1; FSCN1; PABPC1; TKT; PRKD2; TUBB8; EIF3D; SAT2 (FXR2); PBXIP1; TMOD1; CTNNB1 [vesicle]; BSG; EIF3F; GIGYF2; PDE4DIP; TMOD2 (TMOD3); RICTOR; CALR; EIF4G1; GLUD1; PFN1; TPP1; MTOR; CAPZB; EIF4G2; GRSF1; PGD; TFAM; MLST8; CCT7; EPB41; HBD; PGK1; TMSB10; ERN1 {P} [endoplasmic reticulum]; PIK3R2; SHROOM2; TXNDC5; PLOD3; TMSB4X; COPG1; ATF6 [endoplasmic reticulum]; MAP2K1 {S222, S218}; CALU; EPRS1; HMGB1; PRDX2; TPM3; EIF2AK3 [endoplasmic reticulum]; RAB11A [vesicle]; TXNIP; CGNL1; UBAP2L; HSP90AB2P; PDIA6; TRIP4; MAPKAP1; MAP2K2; ITGB1; INPP4B [vesicle]; CLIC1; EWSR1; HTRA1; PPM1G; TUBA1C; PLAUR; LDHA; PPP2CA; PRDX6; IQGAP1; KANK1; PLAU; QKI; RBM39; RCN1; RPL10A; RPL27; MAPK1 {Y185}; PRKRA; PRRC2C; PSMD11; PSMD4; PTMA; MAPK3 {T183}; INPP5K; LMAN1; LRRC59; LRRFIP2; LUC7L; HYOU1; IDH2; PPP1CA; SND1; MICAL2; STAT6 {P}; RPL7; RPLP2; RPS11; RPL39P5; RPL5; PRKAA2; PTPN14; RPL13A; RPL18A; RPL26 (LOC608703); SARS1; ATP6V0D1; HSP90AA1; KATNAL2; SH3BGRL3; SLC25A11; ATP6V1E1; CACNA2D1; CCDC124; TPCN2 [vesicle]; NFKB1; FAS; HDAC1; MAPK9; TNFRSF10C (LOC100688321); SMARCA2; FADD; FAF1; ACACB; BIN1; HSP70 (HSPA1A); MAPK1 {Y187, T185}; MAPK3 {Y204, T202}; RELA; LARP7; HDAC9 {S254, S245}; ARNT; TAL1; HDAC4 {S467, S 246}; HERPUD1; NRARP; NR4A1; CCRL2; PIK3R1; ICAM1; CXCL8; RCAN2; MMP14; ZNF555 (LOC111091403); DLL4; BMP2; HBEGF; ADAMTS1; DUSP5; FUT1; MEF2C; NR4A2; EGR1; PTGS2; SDF2L1; IER5; RAB37; NR4A3; JAG1; CHAC1; MAP2K3; CYCS; DKK1; HLX; SIAH2; SLC39A14; IGFBP3; CCL2; C15orf39 (PRMT2IP); TRAF3IP2; FJX1; SEMA6D; AMOT; TMEM170A; SLC25A25; EPHA2; ADAMTS9; BMP10; SLC2A14; NDRG1; ADRB2; PNP; CASC10; APOLD1

Gene products (426): STAT3, ROCK2, PRKD2, MAPK3, MAPK1, MAP2K3, MAP2K6, MAPK9, MAPK8, PRKCZ, PIK3R2, ACACB, NCF2, MAPK12, RAP1B, KDR, ABCF2, FADD, RPL11, FAF1, FAS, BIN1, BMX, HDAC1, LOC100688321, HSPA1A, SMARCA2, DOK1, GAB1, VEGFA, MAPK14, NCK1, FYN, PAK2, STAT1, STAT6, FRS2, CRK, PRKCI, SRC, RAPGEF1, RAP1A, ITGAV, ITGB3, BCAR1, PLCG1, SHC1, SHC2, PTK2, IQGAP1, RAC1, ITGB5, ITGB1, SH2D2A, TPCN2, MAPKAPK2, PLAU, CAPN2, MYL2, ROCK1, RHOA, RHOC, MAP2K1, CBL, KCNC3, PRKCB, PRKCA, RAF1, PBK, HRAS, PRKD1, HDAC5, PRKCD, PRKCE, PLA2G4A, HSPB1, INPP4B, CAV1, CDH5, PTPN11, CSK, PTK2B, HSP90AA1, AFDN, FHL2, PLCB3, LOC403934, WASF1, NCF1, PAK1, PTPN9, PTPRZ1, NUCLEOLIN, MYH9, AKT1, FOXO1, RELA, NFKBIA, PLA2G5, RPS6KA5, PIK3R1, NOS3, LIMK1, CFL1, VAV2, FLNB, PFN1, ATF2, GRB2, PXN, GJA1, PTPRJ, SHB, RPS6KB1, TXNIP, ACP1, TXN, PTPN6, GRB10, PRKAA1, CREB1, CAMKK2, ACACA, PRKAA2, ARHGEF15, RHOJ, PDPK1, RICTOR, MLST8, MAPKAP1, MTOR, NDRG1, GSK3B, AKT1S1, RPS6, EIF2AK3, ERN1, ATF6, EIF2A, ATF4, DNAJB9, HERPUD1, EZR, TRPC1, KL, PIK3CA, RAB5A, CTNND1, CTNNB1, CTNNA1, MAP2K2, FBXW11, EEA1, SLC8A1, HGS, STAM, GIPC1, MYO6, PTPN1, RAB11A, ARRB2, VCL, CLTC, MAPKAPK5, NRP2, MAP3K5, MAP2K7, MAP2K4, JUN, ARF6, ANXA1, NFATC2, NFATC1, PTGS2, RND1, EGR1, SRF, NR4A2, NR4A3, PPP3CA, JAG1, DKK1, CCL2, CXCL8, AMOT, BMP10, TEAD4, NFKB1, ICAM1, SELE, FOXO4, FOXO3, RAB4A, EPS15, EPN1, OCLN, ITCH, HDAC7, YWHAE, HDAC9, HDAC4, MEF2C, CCND1, RCAN2, MMP14, MKNK1, LOC119866572, ELK1, PLAUR, MMP2, F3, NR4A1, BCL2L1, SOD2, ADAMTS1, ACKR3, EGR3, HBEGF, RCAN1, BCL2, ERG, NOTCH4, ETS1, PRKG1, FGA, MMRN2, TNXB, IGFBP7, GPC1, CCN2, PGF, FGB, FGG, FLT1, RACK1, BIRC5, MDM2, ADAM9, ADAM10, S1PR1, SCUBE2, ENG, FGD5, ARNT, TAL1, GATA2, LDB2, DLL4, GPX1, CYCS, CHAC1, PRMT2IP, RAB37, ADRB2, TRAF3IP2, DUSP5, EPHA2, FJX1, TMEM170A, SDF2L1, IER5, SLC39A14, LOC111091403, HLX, NRARP, SLC25A25, CCRL2, PNP, APOLD1, FUT1, SIAH2, TRPC3, SLC7A1, BRD4, LARP7, CREBBP, BMP2, SEMA6D, ADAMTS9, IGFBP3, CYBB, NOX4, EPHB2, SDCBP, ABL1, TNFRSF25, ACOT9, ACTB, ALB, ALDOA, AP2A1, AP2S1, ARF4, ARMCX1, ARPC5L, ASCC3, ATP6V0D1, CSRP2, CCN1, DECR1, DHX29, DHX36, DNAJA1, DNAJB4, DPM1, DSC1, EIF3D, EIF3F, EIF3H, EIF4G1, EIF4G2, GRSF1, HMGB1, HTRA1, HYOU1, IDH2, INPP5K, KANK1, KATNAL2, LDHA, LMAN1, P4HB, PABPC1, PBXIP1, PDE4DIP, PDIA6, PGD, PGK1, PLOD3, PPM1G, PPP1CA, PPP2CA, PRDX2, PRDX6, PRKRA, RPL7, RPLP2, RPS11, SARS1, SET, SH3BGRL3, SHROOM2, SLC25A11, SND1, SPIRE1, SRP54, SRPK1, SSR3, SSR4, STIP1, ATP6V1E1, BSG, CACNA2D1, CALR, CALU, CAPZB, CCDC124, CCT7, CDC42BPB, CGNL1, CLIC1, CNP, COPG1, CRIP2, CSRP1, EPB41, EPRS1, EWSR1, FAM120A, LOC119881735, FHOD1, FLII, FMNL3, FN1, FSCN1, FXR2, GAPDH, GIGYF2, GLUD1, LRRC59, LRRFIP2, LUC7L, MICAL2, MOV10, MYH11, MYO1C, NAP1L1, NAPA, NEXN, NUMB, OCRL, P4HA2, PRRC2C, PSMD11, PSMD4, PTMA, PTPN14, QKI, RBM39, RCN1, RPL10A, RPL13A, RPL18A, LOC608703, RPL27, RPL5, SYNJ1, TAOK2, TBCA, ELOC, TFAM, TFCP2, TKT, TMOD1, TMOD3, TMSB10, TMSB4X, TPM3, TPP1, TRIP4, TUBA1C, TXNDC5, UBAP2L, USP10,
VPS39, ZC3H15

Diagram labels: VEGFA SIGNALING PATHWAY IN ENDOTHELIAL CELLS; Multiple VEGFA isoforms; -111; -121a; -162; -145a; -165a; -183a; -189a; VEGFA-165a; -148; -121b; -206; -145b; -165b; -183b; -189b; Pro; Soluble and cleaved FLT1 may sequester VEGFA from VEGFR2; Regulation of receptor endocytosis and recycling; Tight junction disruption; Active; Ca2+; Gap junction disruption; Promotes endocytosis; Na+; Intake; Clathrin mediated; Involved in the activation of VEGFR2; Clathrin dependent internalization; Mostly clathrin dependent internalization; BCAR1 interactome (10', 30', 60'); Endosome; 230 kDa; PLC-PKC Module; ER stress-independent VEGF-UPR machinery mediated pathway; Cysteine oxidation of VEGFR2 and SRC; 160 kDa; FAK Module; RAC Module; Clathrin mediated Gap junction internalization; Lysosome mediated partial proteosomal degradation; mTORC1; mTORC2; At cell leading edge; Mitochondrial; Calcium release from ER; RHOA Module; PI3K-AKT-MTOR Module; Cytosolic; Endolysosomal calcium store; ERK Module; JNK Module; LEGEND; T172; Small molecules; PROTEIN; mRNA; Protein Complex; P38 MAPK Module; PKC delta/ beta dependent; PKC delta/ Zeta dependent; Increased expression; Decreased expression; Modified form; Solid edges; Leads to, through unknown or not reported intermediates; Unique solid edges between receptor and other proteins; STAT Module; Direct protein-protein interactions associated with VEGFR2 phospho-Y801; Direct protein-protein interactions associated with VEGFR2 phospho-Y951; Direct protein-protein interactions associated with VEGFR2 phospho-Y1175; Direct protein-protein interactions associated with VEGFR2 phospho-Y1214; Direct protein-protein interactions associated with FLT1 phospho -Y794, -Y1169, -Y1213 & -Y1333; NFKB Module; Generic edges between proteins; Direct protein interactions of VEGFR2 for which a specific VEGFR2 phosphosite involvement is not reported AND also represents direct protein-protein interactions between other proteins; Dissociation of direct protein-protein interactions; Direct phosphorylations by VEGFR2 AND also represents other direct kinase-substrate phosphorylation events; Direct dephosphorylation of substrates by phosphatases; Direct ubiquitination of substrates by E3 ubiquitin ligases; Direct protein cleavage of substrates by proteases; Direct inhibition of protein activity; Protein transport across multiple cell compartments; Activation of MEF2 by nuclear export of HDACs; PIP2 PtdIns(4,5)P2 PIP3 PtdIns(3,4,5)P3 DAG Diacylglycerol IP3 Inositol triphosphate ROS Reactive oxygen species ONOO- Peroxynitrite NAADP Nicotinic acid adenine dinucleotide phosphate ATP Adenosine triphosphate GTP Guanosine triphosphate ADP Adenosine diphosphate NO Nitric Oxide cGMP Cyclic GMP AA Arachidonic Acid PGI2 Prostaglandin I2; Decreased expression by nuclear export of FOXO1/3/4; Leads to, through unknown or not reported/studied intermediates; Transcriptional regulation of gene expression (multiple colours); Protein translocation;
Phosphorylated form with/without site & residue; Plasma membrane; Cytoplasm; Ubiquitinated form with/without site & residue; Methylated form with/without site & residue; PTMs; Endoplasmic reticulum; Mitochondrion; Glutathionilated form with/without site & residue; Nucleus; S-nitrosilated form; acetylated form
Literature for components:
- RAC1 {GTP}: PMID 11525641, 12654612
- HRAS {GTP}: PMID 11682481
- HSPB1 {S82, S15, S78}: PMID 20463056
- NFKBIA {P}: PMID 21905169
- CFL1 {S3}: PMID 20463056
- RHOJ {GTP}: PMID 22103495
- PIK3CA: PMID 20413783
- F3: PMID 19718476
- EGR3: PMID 19718476
- MEF2C: PMID 19718476
- PLAU: PMID 19718476
References:
- Abid MR et al. (2007) NADPH oxidase activity selectively modulates vascular endothelial growth factor signaling pathways. J Biol Chem. PMID 17908694
- García-Cardeña G et al. (1998) Dynamic activation of endothelial nitric oxide synthase by Hsp90. Nature. PMID 9580552
- Ren XR et al. (2001) Regulation of CDC42 GTPase by proline-rich tyrosine kinase 2 interacting with PSGAP, a novel pleckstrin homology and Src homology 3 domain containing rhoGAP protein. J Cell Biol. PMID 11238453
- Meadows KN et al. (2001) Vascular endothelial growth factor induction of the angiogenic phenotype requires Ras activation. J Biol Chem. PMID 11682481
- Rusnak F et al. . PMID 11015619
- Cunningham SA et al. (1997) Interactions of FLT-1 and KDR with phospholipase C gamma: identification of the phosphotyrosine binding sites. Biochem Biophys Res Commun. PMID 9398617
- Chabot C et al. (2009) New role for the protein tyrosine phosphatase DEP-1 in Akt activation and endothelial cell survival. Mol Cell Biol. PMID 18936167
- Hoeppner LH et al. (2015) RhoC maintains vascular homeostasis by regulating VEGF-induced signaling in endothelial cells. J Cell Sci. PMID 26136364
- . PMID 21192934
- Wang Y et al. (2011) Regulation of VEGF-induced endothelial cell migration by mitochondrial reactive oxygen species. Am J Physiol Cell Physiol. PMID 21653897
- Abu-Ghazaleh R et al. (2001) Src mediates stimulation by vascular endothelial growth factor of the phosphorylation of focal adhesion kinase at tyrosine 861, and migration and anti-apoptosis in endothelial cells. Biochem J. PMID 11696015
- Liu D et al. (2008) The zinc-finger transcription factor, early growth response 3, mediates VEGF-induced angiogenesis. Oncogene. PMID 18059339
- Moon DO et al. . PMID 18952368
- Murakami T et al. (2009) Occludin phosphorylation and ubiquitination regulate tight junction trafficking and vascular endothelial growth factor-induced permeability. J Biol Chem. PMID 19478092
- Le Boeuf F et al. (2004) Regulation of vascular endothelial growth factor receptor 2-mediated phosphorylation of focal adhesion kinase by heat shock protein 90 and Src kinase activities. J Biol Chem. PMID 15247219
- Del Valle-Pérez B et al. (2010) Filamin B plays a key role in vascular endothelial growth factor-induced endothelial cell motility through its interaction with Rac-1 and Vav-2. J Biol Chem. PMID 20110358
- . PMID 14514674
- Jopling HM et al. (2014) Endosome-to-Plasma Membrane Recycling of VEGFR2 Receptor Tyrosine Kinase Regulates Endothelial Function and Blood Vessel Formation. Cells. PMID 24785348
- Hayashi H et al. (2009) FHL-2 suppresses VEGF-induced phosphatidylinositol 3-kinase/Akt activation via interaction with sphingosine kinase-1. Arterioscler Thromb Vasc Biol. PMID 19325137
- Cébe Suarez S et al. (2006) A VEGF-A splice variant defective for heparan sulfate and neuropilin-1 binding shows attenuated signaling through VEGFR-2. Cell Mol Life Sci. PMID 16909199
- Stoletov KV et al. . PMID 15051508
- Karali E et al. (2014) VEGF Signals through ATF6 and PERK to promote endothelial cell survival and angiogenesis in the absence of ER stress. Mol Cell. PMID 24746698
- Koika V et al. (2010) PKG-I inhibition attenuates vascular endothelial growth factor-stimulated angiogenesis. Vascul Pharmacol. PMID 20813203
- Bartoli M et al. . PMID 10961983
- Wythe JD et al. (2013) ETS factors regulate Vegf-dependent arterial specification. Dev Cell. PMID 23830865
- Yu J et al. (2004) p38 Mitogen-activated protein kinase regulation of endothelial cell migration depends on urokinase plasminogen activator expression. J Biol Chem. PMID 15371454
- Uhrin P et al. (2013) uPAR: a modulator of VEGF-induced angiogenesis. Cell Adh Migr. PMID 23076213
- Takahashi T et al. (2001) A single autophosphorylation site on KDR/Flk-1 is essential for VEGF-A-dependent activation of PLC-gamma and DNA synthesis in vascular endothelial cells. EMBO J. PMID 11387210
- Sun H et al. (2006) Rho and ROCK signaling in VEGF-induced microvascular endothelial hyperpermeability. Microcirculation. PMID 16627366
- Lakshmikanthan S et al. (2011) Rap1 promotes VEGFR2 activation and angiogenesis by a mechanism involving integrin αvβ₃. Blood. PMID 21636859
- Yu Y et al. (1999) MAP kinases, phosphatidylinositol 3-kinase, and p70 S6 kinase mediate the mitogenic response of human endothelial cells to vascular endothelial growth factor. J Cell Physiol. PMID 10048588
- Laramée M et al. (2007) The scaffolding adapter Gab1 mediates vascular endothelial growth factor signaling and is required for endothelial cell migration and capillary formation. J Biol Chem. PMID 17178724
- Morbidelli L et al. (1996) Nitric oxide mediates mitogenic effect of VEGF on coronary venular endothelium. Am J Physiol. PMID 8769777
- Wu G et al. (2006) Involvement of COX-2 in VEGF-induced angiogenesis via P38 and JNK pathways in vascular endothelial cells. Cardiovasc Res. PMID 16336951
- Liu X et al. (2011) Requirement of the nuclear localization of transcription enhancer factor 3 for proliferation, migration, tube formation, and angiogenesis induced by vascular endothelial growth factor. FASEB J. PMID 21169383
- Hartsough EJ et al. . PMID 24300896
- Leszczynska K et al. (2011) The role of RhoJ in endothelial cell biology and angiogenesis. Biochem Soc Trans. PMID 22103495
- Tran J et al. (1999) Marked induction of the IAP family antiapoptotic proteins survivin and XIAP by VEGF in vascular endothelial cells. Biochem Biophys Res Commun. PMID 10544009
- Evans IM et al. (2008) Vascular endothelial growth factor induces heat shock protein (HSP) 27 serine 82 phosphorylation and endothelial tubulogenesis via protein kinase D and independent of p38 kinase. Cell Signal. PMID 18440775
- Combs MD et al. (2009) VEGF and RANKL regulation of NFATc1 in heart valve development. Circ Res. PMID 19661463
- Zhao ZS et al. . PMID 15548136
- Lim ST et al. (2008) Nuclear FAK promotes cell proliferation and survival through FERM-enhanced p53 degradation. Mol Cell. PMID 18206965
- Ikuta T et al. (2000) Extracellular matrix tenascin-X in combination with vascular endothelial growth factor B enhances endothelial cell proliferation. Genes Cells. PMID 11122379
- Eliceiri BP et al. (2002) Src-mediated coupling of focal adhesion kinase to integrin alpha(v)beta5 in vascular endothelial growth factor signaling. J Cell Biol. PMID 11927607
- Singh AJ et al. (2007) A critical role for the E3-ligase activity of c-Cbl in VEGFR-2-mediated PLCgamma1 activation and angiogenesis. Proc Natl Acad Sci U S A. PMID 17372230
- Dayanir V et al. . PMID 11278468
- Gu Y et al. (2003) Hematopoietic cell regulation by Rac1 and Rac2 guanosine triphosphatases. Science. PMID 14564009
- Ha CH et al. . PMID 18332134
- Ha CH et al. (2008) A novel role of vascular endothelial cadherin in modulating c-Src activation and downstream signaling of vascular endothelial growth factor. J Biol Chem. PMID 18180305
- Ewan LC et al. (2006) Intrinsic tyrosine kinase activity is required for vascular endothelial growth factor receptor 2 ubiquitination, sorting and degradation in endothelial cells. Traffic. PMID 17004325
- . PMID 28946938
- Giorgetti-Peraldi S et al. (2001) The adapter protein, Grb10, is a positive regulator of vascular endothelial growth factor signaling. Oncogene. PMID 11494124
- Chen SH et al. (2008) Activated STAT3 is a mediator and biomarker of VEGF endothelial activation. Cancer Biol Ther. PMID 18981713
- Colladel R et al. (2016) MULTIMERIN2 binds VEGF-A primarily via the carbohydrate chains exerting an angiostatic function and impairing tumor growth. Oncotarget. PMID 26655500
- Kim I et al. (2001) Vascular endothelial growth factor expression of intercellular adhesion molecule 1 (ICAM-1), vascular cell adhesion molecule 1 (VCAM-1), and E-selectin through nuclear factor-kappa B activation in endothelial cells. J Biol Chem. PMID 11108718
- . PMID 21245381
- Sacco F et al. . PMID 19494114
- Holmqvist K et al. (2004) The adaptor protein shb binds to tyrosine 1175 in vascular endothelial growth factor (VEGF) receptor-2 and regulates VEGF-dependent cellular migration. J Biol Chem. PMID 15026417
- . PMID 28183800
- Marumo T et al. (1999) Vascular endothelial growth factor activates nuclear factor-kappaB and induces monocyte chemoattractant protein-1 in bovine retinal endothelial cells. Diabetes. PMID 10331420
- Suarez S et al. (2001) VEGF transiently disrupts gap junctional communication in endothelial cells. J Cell Sci. PMID 11228166
- Gengrinovitch S et al. (1999) Glypican-1 is a VEGF165 binding proteoglycan that acts as an extracellular chaperone for VEGF165. J Biol Chem. PMID 10196157
- Hao Q et al. (2012) Tyrosine phosphatase PTP-MEG2 negatively regulates vascular endothelial growth factor receptor signaling and function in endothelial cells. Am J Physiol Cell Physiol. PMID 22763125
- . PMID 28535874
- Kikuchi A et al. . PMID 22017973
- Serrels B et al. (2007) Focal adhesion kinase controls actin assembly via a FERM-mediated interaction with the Arp2/3 complex. Nat Cell Biol. PMID 17721515
- Suehiro J et al. (2014) Genome-wide approaches reveal functional vascular endothelial growth factor (VEGF)-inducible nuclear factor ofactivated T cells (NFAT) c1 binding to angiogenesis-related genes in the endothelium. J Biol Chem. PMID 25157100
- . PMID 23805312
- Narasimhan P et al. . PMID 19228841
- Primo L et al. (2007) Essential role of PDK1 in regulating endothelial cell migration. J Cell Biol. PMID 17371830
- Kusuhara S et al. (2012) Arhgef15 promotes retinal angiogenesis by mediating VEGF-induced Cdc42 activation and potentiating RhoJ inactivation in endothelial cells. PLoS One. PMID 23029280
- . PMID 29880492
- Lampugnani MG et al. (2006) Vascular endothelial cadherin controls VEGFR-2 internalization and signaling from intracellular compartments. J Cell Biol. PMID 16893970
- Rao A et al. . PMID 9143705
- Grazia Lampugnani M et al. (2003) Contact inhibition of VEGF-induced proliferation requires vascular endothelial cadherin, beta-catenin, and the phosphatase DEP-1/CD148. J Cell Biol. PMID 12771128
- Su YT et al. (2013) Monoubiquitination of filamin B regulates vascular endothelial growth factor-mediated trafficking of histone deacetylase 7. Mol Cell Biol. PMID 23401860
- Oshikawa J et al. (2010) Extracellular SOD-derived H2O2 promotes VEGF signaling in caveolae/lipid rafts and post-ischemic angiogenesis in mice. PLoS One. PMID 20422004
- Kusaba T et al. (2010) Klotho is associated with VEGF receptor-2 and the transient receptor potential canonical-1 Ca2+ channel to maintain endothelial integrity. Proc Natl Acad Sci U S A. PMID 20966350
- Mayo LD et al. (2001) Vascular endothelial cell growth factor activates CRE-binding protein by signaling through the KDR receptor tyrosine kinase. J Biol Chem. PMID 11335727
- . PMID 28927665
- Oshikawa J et al. (2012) Novel role of p66Shc in ROS-dependent VEGF signaling and angiogenesis in endothelial cells. Am J Physiol Heart Circ Physiol. PMID 22101521
- Guo D et al. (1995) Vascular endothelial cell growth factor promotes tyrosine phosphorylation of mediators of signal transduction that contain SH2 domains. Association with endothelial cell proliferation. J Biol Chem. PMID 7896817
- . PMID 28289053
- Brugarolas J et al. (2004) Regulation of mTOR function in response to hypoxia by REDD1 and the TSC1/TSC2 tumor suppressor complex. Genes Dev. PMID 15545625
- Favia A et al. (2014) VEGF-induced neoangiogenesis is mediated by NAADP and two-pore channel-2-dependent Ca2+ signaling. Proc Natl Acad Sci U S A. PMID 25331892
- Ali N et al. (2006) The novel Src kinase inhibitor M475271 inhibits VEGF-induced vascular endothelial-cadherin and beta-catenin phosphorylation but increases their association. J Pharmacol Sci. PMID 16974068
- . PMID 27695625
- . PMID 29051140
- Jiang BH et al. . PMID 18440854
- Gliki G et al. (2001) Vascular endothelial growth factor-induced prostacyclin production is mediated by a protein kinase C (PKC)-dependent activation of extracellular signal-regulated protein kinases 1 and 2 involving PKC-delta and by mobilization of intracellular Ca2+. Biochem J. PMID 11171046
- Mariappan MM et al. (2005) Phospholipase Cgamma-Erk Axis in vascular endothelial growth factor-induced eukaryotic initiation factor 4E phosphorylation and protein synthesis in renal epithelial cells. J Biol Chem. PMID 15919658
- Lamalice L et al. (2004) Phosphorylation of tyrosine 1214 on VEGFR2 is required for VEGF-induced activation of Cdc42 upstream of SAPK2/p38. Oncogene. PMID 14724572
- Benedito R et al. (2009) The notch ligands Dll4 and Jagged1 have opposing effects on angiogenesis. Cell. PMID 19524514
- Rousseau S et al. . PMID 9393975
- Prager GW et al. (2004) Vascular endothelial growth factor receptor-2-induced initial endothelial cell migration depends on the presence of the urokinase receptor. Circ Res. PMID 15131009